KEGG_PEROXIN-4
Populus trichocarpa, PlantGSEA

peroxin-4

Genes (2):
- Potri.006G240900
- Potri.018G039200
